# Novobiocin biosynthesis - Xylophilus sp. GOD-11R
KEGG pathway xyg00401
Organism: Xylophilus sp. GOD-11R (Prokaryotes > Bacteria > Betaproteobacteria > Xylophilus)
The steps and any description are KEGG's general ones. This genome's genes are matched to them by orthology.
Class: Metabolism > Biosynthesis of other secondary metabolites

## Reactions
- L-Tyrosine <=> 3-(4-Hydroxyphenyl)pyruvate. L-Tyrosine + 2-Oxoglutarate <=> 3-(4-Hydroxyphenyl)pyruvate + L-Glutamate (R00734, EC 2.6.1.1, 2.6.1.57, 2.6.1.9). Catalysed by aspartate aminotransferase: R9X41_16035; histidinol-phosphate aminotransferase: R9X41_02780, R9X41_07975, hisC (R9X41_16165); aromatic-amino-acid transaminase: R9X41_07340.
- Prephenate => 3-(4-Hydroxyphenyl)pyruvate. Prephenate + NAD+ <=> 3-(4-Hydroxyphenyl)pyruvate + CO2 + NADH + H+ (R01728, EC 1.3.1.12). Catalysed by prephenate dehydrogenase: R9X41_04360.
